# Multi-process regulation > TOR (Target Of Rapamycin) signalling > TORC complex

Organism: Tarenaya hassleriana
Source: MapMan bin assignment (PLAZA 5.0)

Multi-process regulation > TOR (Target Of Rapamycin) signalling > TORC complex > phosphatidylinositol kinase component TOR (1):
THA.LOC104826500

Multi-process regulation > TOR (Target Of Rapamycin) signalling > TORC complex > regulatory component RAPTOR (3):
THA.LOC104816173 THA.LOC104823313 THA.LOC104827066

Multi-process regulation > TOR (Target Of Rapamycin) signalling > TORC complex > regulatory component LST8 (1):
- THA.LOC104820361

Identifier: 27.10.1
Parent bin: Multi-process regulation > TOR (Target Of Rapamycin) signalling
Child terms with annotated genes: Multi-process regulation > TOR (Target Of Rapamycin) signalling > TORC complex > phosphatidylinositol kinase component TOR (1); Multi-process regulation > TOR (Target Of Rapamycin) signalling > TORC complex > regulatory component RAPTOR (3); Multi-process regulation > TOR (Target Of Rapamycin) signalling > TORC complex > regulatory component LST8 (1)
